Organism: Rhizobium chutanense. Proteins placed by automatic annotation (unreviewed entries).

Other members. Genes: CO666_20570 (A0A2A6J8U5)

Pathway: nitrate reduction (assimilation) (nitrogen metabolism) in Rhizobium chutanense.
